One subsystem of EMBL GEMs Sporanaerobacter acetigenes DSM 13106, a genome-scale metabolic model of Sporanaerobacter acetigenes DSM 13106: 3 reactions and 2 genes.
The model file names no subsystems; reactions are grouped by the subsystem or pathway that their identifiers have in BiGG, VMH, KEGG or MetaCyc, so a group may be only a fragment of its pathway.

reaction | equation | compartment | EC | gene rule | PMID
Glutaminase | L-Glutamine + H2O -> L-Glutamate + Ammonium | cytosol | 6.3.5.5 | WP_072743954.1 | -
Glutamate dehydrogenase  NAD | L-Glutamate + H2O + NAD+ -> 2-Oxoglutarate + H+ + NADH + Ammonium | cytosol | 1.4.1.4 | WP_072742607.1 | -
Glutamate dehydrogenase (NADP) | L-Glutamate + H2O + NADP+ <-> 2-Oxoglutarate + H+ + NADPH + Ammonium | cytosol | 1.4.1.4 | WP_072742607.1 | -

Subsystem: Glutamate metabolism